Fatty acid biosynthesis - Dokdonella aquatica MW10
KEGG pathway daqt00061
Organism: Dokdonella aquatica MW10 (Prokaryotes > Bacteria > other Gammaproteobacteria > Lysobacterales)
The steps and any description are KEGG's general ones. This genome's genes are matched to them by orthology.
Only part of this genome's gene assignments is listed here.
Class: Metabolism > Lipid metabolism

Reactions:
  Acetyl-[acyl-carrier protein] + Malonyl-[acyl-carrier protein] => Acetoacetyl-[acp]. Acetyl-[acyl-carrier protein] + Malonyl-[acyl-carrier protein] <=> Acetoacetyl-[acp] + CO2 + Acyl-carrier protein (R04355, EC 2.3.1.179). Catalysed by 3-oxoacyl-[acyl-carrier-protein] synthase II: fabF (ACQQ2N_16980).
  Butyryl-[acp] + Malonyl-[acyl-carrier protein] => 3-Oxohexanoyl-[acp]. Butyryl-[acp] + Malonyl-[acyl-carrier protein] <=> 3-Oxohexanoyl-[acp] + CO2 + Acyl-carrier protein (R04952, EC 2.3.1.179). Catalysed by 3-oxoacyl-[acyl-carrier-protein] synthase II: fabF.
  Hexanoyl-[acp] + Malonyl-[acyl-carrier protein] => 3-Oxooctanoyl-[acp]. Hexanoyl-[acp] + Malonyl-[acyl-carrier protein] <=> 3-Oxooctanoyl-[acp] + CO2 + Acyl-carrier protein (R04957, EC 2.3.1.179). Catalysed by 3-oxoacyl-[acyl-carrier-protein] synthase II: fabF.
  Octanoyl-[acp] + Malonyl-[acyl-carrier protein] => 3-Oxodecanoyl-[acp]. Octanoyl-[acp] + Malonyl-[acyl-carrier protein] <=> 3-Oxodecanoyl-[acp] + CO2 + Acyl-carrier protein (R04960, EC 2.3.1.179). Catalysed by 3-oxoacyl-[acyl-carrier-protein] synthase II: fabF.
  Decanoyl-[acp] + Malonyl-[acyl-carrier protein] => 3-Oxododecanoyl-[acp]. Decanoyl-[acp] + Malonyl-[acyl-carrier protein] <=> 3-Oxododecanoyl-[acp] + CO2 + Acyl-carrier protein (R04963, EC 2.3.1.179). Catalysed by 3-oxoacyl-[acyl-carrier-protein] synthase II: fabF.
  Dodecanoyl-[acyl-carrier protein] + Malonyl-[acyl-carrier protein] => 3-Oxotetradecanoyl-[acp]. Dodecanoyl-[acyl-carrier protein] + Malonyl-[acyl-carrier protein] <=> 3-Oxotetradecanoyl-[acp] + CO2 + Acyl-carrier protein (R04726, EC 2.3.1.179). Catalysed by 3-oxoacyl-[acyl-carrier-protein] synthase II: fabF.
  Tetradecanoyl-[acp] + Malonyl-[acyl-carrier protein] => 3-Oxohexadecanoyl-[acp]. Tetradecanoyl-[acp] + Malonyl-[acyl-carrier protein] <=> 3-Oxohexadecanoyl-[acp] + CO2 + Acyl-carrier protein (R04968, EC 2.3.1.179). Catalysed by 3-oxoacyl-[acyl-carrier-protein] synthase II: fabF.
  Acetyl-CoA <=> Malonyl-CoA. ATP + Acetyl-CoA + HCO3- <=> ADP + Orthophosphate + Malonyl-CoA (R00742, EC 6.4.1.2). Catalysed by acetyl-CoA carboxylase, biotin carboxylase subunit: accC (ACQQ2N_02515).
  Acyl-[acyl-carrier protein] + Malonyl-[acyl-carrier protein] => 3-Oxoacyl-[acyl-carrier protein]. Acyl-[acyl-carrier protein] + Malonyl-[acyl-carrier protein] <=> 3-Oxoacyl-[acyl-carrier protein] + CO2 + Acyl-carrier protein (R02768, EC 2.3.1.179). Catalysed by 3-oxoacyl-[acyl-carrier-protein] synthase II: fabF.
  Hexadecanoyl-[acp] + Malonyl-[acyl-carrier protein] => 3-Oxostearoyl-[acp]. Hexadecanoyl-[acp] + Malonyl-[acyl-carrier protein] <=> 3-Oxostearoyl-[acp] + Acyl-carrier protein + CO2 (R07762, EC 2.3.1.179). Catalysed by 3-oxoacyl-[acyl-carrier-protein] synthase II: fabF.
